Organism: Kytococcus aerolatus. Proteins placed by automatic annotation (unreviewed entries).

Sub-pathway: adenosylcobalamin from cob(II)yrinate a,c-diamide
Step 2 of 7: corrinoid adenosyltransferase (EC 2.5.1.17). Genes: SAMN05445756_0494 (A0A212T634)
  2 cob(II)alamin + reduced [electron-transfer flavoprotein] + 2 ATP = 2 adenosylcob(III)alamin + 2 triphosphate + oxidized [electron-transfer flavoprotein] + 3 H(+) [RHEA:28671]
  2 cob(II)yrinate a,c diamide + reduced [electron-transfer flavoprotein] + 2 ATP = 2 adenosylcob(III)yrinate a,c-diamide + 2 triphosphate + oxidized [electron-transfer flavoprotein] + 3 H(+) [RHEA:11528]

Pathway: adenosylcobalamin biosynthesis (cofactor biosynthesis) in Kytococcus aerolatus.
